Target: Cfap126
Organism: Mus musculus (translated from human by orthology)
Evidence: text mining, prediction, high-throughput screens or automatic expansion of pathway diagrams; not curated as such by hand
Identifier: Q6P8X9
Protein name: Protein Flattop

Text-mined or predicted regulation:
Transcription factors without a cited paper, each regulates transcription of Cfap126: Ctcf, Fos, Foxa1, Stat1 [PAZAR, DoRothEA confidence D]; Foxj2 [ReMap, DoRothEA confidence D]